Gluconeogenesis in Actinomadura rubteroloni

Class: Carbohydrate biosynthesis. Proteins placed by automatic annotation (unreviewed entries).

Member: phosphoenolpyruvate carboxykinase (GTP) (EC 4.1.1.32). Genes: pckG (BTM25_25020, A0A2P4UFS4)
  oxaloacetate + GTP = phosphoenolpyruvate + GDP + CO2 [RHEA:10388]
Member: fructose-bisphosphatase (EC 3.1.3.11). Genes: glpX (BTM25_37390, A0A2P4UJ84)
  beta-D-fructose 1,6-bisphosphate + H2O = beta-D-fructose 6-phosphate + phosphate [RHEA:11064]
Member: glucose-6-phosphate isomerase (EC 5.3.1.9). Genes: pgi_1 (BTM25_54130, A0A2P4UBN5)
  alpha-D-glucose 6-phosphate = beta-D-fructose 6-phosphate [RHEA:11816]
Member: triose-phosphate isomerase (EC 5.3.1.1). Genes: tpiA (BTM25_57520, A0A2P4UBB0)
  D-glyceraldehyde 3-phosphate = dihydroxyacetone phosphate [RHEA:18585]
